7,8-dihydroneopterin triphosphate biosynthesis in Strongyloides ratti

Class: Cofactor biosynthesis. Proteins placed by automatic annotation (unreviewed entries).

Sub-pathway: 7,8-dihydroneopterin triphosphate from GTP
Step 1 of 1: GTP cyclohydrolase I (EC 3.5.4.16). Genes: SRAE_1000159800 (A0A090L0Y2)
  GTP + H2O = 7,8-dihydroneopterin 3'-triphosphate + formate + H(+) [RHEA:17473]
